Organism: Levilactobacillus suantsaii. Proteins placed by automatic annotation (unreviewed entries).

Sub-pathway: UDP-N-acetyl-alpha-D-glucosamine from N-acetyl-alpha-D-glucosamine 1-phosphate
Step 1 of 1: UDP-N-acetylglucosamine diphosphorylase (EC 2.7.7.23); glucosamine-1-phosphate N-acetyltransferase (EC 2.3.1.157). Genes: glmU (DXH47_07555, A0A4Q0VIJ4)
  N-acetyl-alpha-D-glucosamine 1-phosphate + UTP + H(+) = UDP-N-acetyl-alpha-D-glucosamine + diphosphate [RHEA:13509]
  alpha-D-glucosamine 1-phosphate + acetyl-CoA = N-acetyl-alpha-D-glucosamine 1-phosphate + CoA + H(+) [RHEA:13725]

Pathway: UDP-N-acetyl-alpha-D-glucosamine biosynthesis (nucleotide-sugar biosynthesis) in Levilactobacillus suantsaii.
